A KEGG organism pathway
Organism: Sphaerochaeta pleomorpha (Prokaryotes > Bacteria > Spirochaetota > Sphaerochaeta)
Derived from the reference map by orthology, which does not show that the pathway is active here.

Reaction sequence 1
(1) alpha-D-Glucose => alpha-D-Glucose 6-phosphate. ATP + alpha-D-Glucose <=> ADP + alpha-D-Glucose 6-phosphate (R01786, EC 2.7.1.1, 2.7.1.2). Catalysed by hexokinase: SpiGrapes_2750; glucokinase: SpiGrapes_1280.
(2) alpha-D-Glucose 6-phosphate <=> D-Fructose 6-phosphate (R13199, EC 5.3.1.9). Catalysed by glucose-6-phosphate isomerase: SpiGrapes_2074.
(3) D-Fructose 6-phosphate => D-Fructose 1,6-bisphosphate. ATP + D-Fructose 6-phosphate <=> ADP + D-Fructose 1,6-bisphosphate (R00756, EC 2.7.1.11). Catalysed by 6-phosphofructokinase 1: SpiGrapes_2073.
(4) D-Fructose 1,6-bisphosphate <=> Glycerone phosphate + D-Glyceraldehyde 3-phosphate (R01068, EC 4.1.2.13). Catalysed by fructose-bisphosphate aldolase, class I: SpiGrapes_2267; fructose-bisphosphate aldolase, class II: SpiGrapes_3078; fructose-bisphosphate aldolase, class I: SpiGrapes_0166.
(5) Glycerone phosphate <=> D-Glyceraldehyde 3-phosphate. D-Glyceraldehyde 3-phosphate <=> Glycerone phosphate (R01015, EC 5.3.1.1). Catalysed by triosephosphate isomerase (TIM): SpiGrapes_0360.
(6) D-Glyceraldehyde 3-phosphate <=> 3-Phospho-D-glyceroyl phosphate. D-Glyceraldehyde 3-phosphate + Orthophosphate + NAD+ <=> 3-Phospho-D-glyceroyl phosphate + NADH + H+ (R01061, EC 1.2.1.12, 1.2.1.59). Catalysed by glyceraldehyde 3-phosphate dehydrogenase (phosphorylating): SpiGrapes_0358; glyceraldehyde-3-phosphate dehydrogenase (NAD(P)+) (phosphorylating): SpiGrapes_3134. Alternatively: D-Glyceraldehyde 3-phosphate + Orthophosphate + NADP+ <=> 3-Phospho-D-glyceroyl phosphate + NADPH + H+ (R01063, EC 1.2.1.59). Catalysed by glyceraldehyde-3-phosphate dehydrogenase (NAD(P)+) (phosphorylating): SpiGrapes_3134.
(7) 3-Phospho-D-glyceroyl phosphate <=> 3-Phospho-D-glycerate. ATP + 3-Phospho-D-glycerate <=> ADP + 3-Phospho-D-glyceroyl phosphate (R01512, EC 2.7.2.3). Catalysed by phosphoglycerate kinase: SpiGrapes_0359, SpiGrapes_3133.
(8) 3-Phospho-D-glycerate <=> 2-Phospho-D-glycerate. 2-Phospho-D-glycerate <=> 3-Phospho-D-glycerate (R01518, EC 5.4.2.11, 5.4.2.12). Catalysed by 2,3-bisphosphoglycerate-dependent phosphoglycerate mutase: SpiGrapes_2305; 2,3-bisphosphoglycerate-independent phosphoglycerate mutase: SpiGrapes_1901.
(9) 2-Phospho-D-glycerate <=> Phosphoenolpyruvate. 2-Phospho-D-glycerate <=> Phosphoenolpyruvate + H2O (R00658, EC 4.2.1.11). Catalysed by enolase 1/2/3: SpiGrapes_2553.
(10) Phosphoenolpyruvate => Pyruvate. ATP + Pyruvate <=> ADP + Phosphoenolpyruvate (R00200, EC 2.7.1.40). Catalysed by pyruvate kinase: SpiGrapes_2243.

Reaction sequence 2 (genes listed for only part of it)
(1) Pyruvate + Thiamin diphosphate => 2-(alpha-Hydroxyethyl)thiamine diphosphate. Reaction R00014. No gene is listed for this step.
(2) 2-(alpha-Hydroxyethyl)thiamine diphosphate + Enzyme N6-(lipoyl)lysine => [Dihydrolipoyllysine-residue acetyltransferase] S-acetyldihydrolipoyllysine + Thiamin diphosphate. Reaction R03270. No gene is listed for this step.
(3) [Dihydrolipoyllysine-residue acetyltransferase] S-acetyldihydrolipoyllysine <=> Acetyl-CoA + Enzyme N6-(dihydrolipoyl)lysine. Acetyl-CoA + Enzyme N6-(dihydrolipoyl)lysine <=> CoA + [Dihydrolipoyllysine-residue acetyltransferase] S-acetyldihydrolipoyllysine (R02569, EC 2.3.1.12). Catalysed by pyruvate dehydrogenase E2 component (dihydrolipoyllysine-residue acetyltransferase): SpiGrapes_2588.
* Alternative to steps 1-3: Pyruvate => Acetyl-CoA. Pyruvate + CoA + NAD+ <=> Acetyl-CoA + CO2 + NADH + H+ (R00209, EC 1.2.1.104). Catalysed by dihydrolipoyl dehydrogenase: SpiGrapes_2589; pyruvate dehydrogenase E2 component (dihydrolipoyllysine-residue acetyltransferase): SpiGrapes_2588. Alternatively: 2 Reduced ferredoxin + Acetyl-CoA + CO2 + 2 H+ <=> 2 Oxidized ferredoxin + Pyruvate + CoA (R01196, EC 1.2.7.1, 1.2.7.11). Catalysed by 2-oxoglutarate/2-oxoacid ferredoxin oxidoreductase subunit alpha: SpiGrapes_3210; 2-oxoglutarate/2-oxoacid ferredoxin oxidoreductase subunit beta: SpiGrapes_3211; pyruvate-ferredoxin/flavodoxin oxidoreductase: SpiGrapes_1857. Alternatively: Pyruvate + CoA + Oxidized flavodoxin <=> Acetyl-CoA + CO2 + Reduced flavodoxin (R10866, EC 1.2.8.1). Catalysed by pyruvate-ferredoxin/flavodoxin oxidoreductase: SpiGrapes_1857.
(4) Enzyme N6-(dihydrolipoyl)lysine <=> Enzyme N6-(lipoyl)lysine. Enzyme N6-(dihydrolipoyl)lysine + NAD+ <=> Enzyme N6-(lipoyl)lysine + NADH + H+ (R07618, EC 1.8.1.4). Catalysed by dihydrolipoyl dehydrogenase: SpiGrapes_2589.

Reaction sequence 3 (genes listed for only part of it)
(1) Oxaloacetate => Phosphoenolpyruvate. GTP + Oxaloacetate <=> GDP + Phosphoenolpyruvate + CO2 (R00431, EC 4.1.1.32). Catalysed by phosphoenolpyruvate carboxykinase (GTP): SpiGrapes_2231, SpiGrapes_2322. Alternatively: ITP + Oxaloacetate <=> IDP + Phosphoenolpyruvate + CO2 (R00726, EC 4.1.1.32). Catalysed by phosphoenolpyruvate carboxykinase (GTP): SpiGrapes_2231, SpiGrapes_2322.
(2) Phosphoenolpyruvate <=> 2-Phospho-D-glycerate. Reaction R00658 (SpiGrapes_2553), as in step 9 of reaction sequence 1.
(3) 2-Phospho-D-glycerate <=> 3-Phospho-D-glycerate. Reaction R01518 (SpiGrapes_2305, SpiGrapes_1901), as in step 8 of reaction sequence 1.
(4) 3-Phospho-D-glycerate <=> 3-Phospho-D-glyceroyl phosphate. Reaction R01512 (SpiGrapes_0359, SpiGrapes_3133), as in step 7 of reaction sequence 1.
(5) 3-Phospho-D-glyceroyl phosphate <=> D-Glyceraldehyde 3-phosphate. Reaction R01061 (SpiGrapes_0358, SpiGrapes_3134), as in step 6 of reaction sequence 1. Alternatively: Reaction R01063 (SpiGrapes_3134), as in step 6 of reaction sequence 1.
(6) D-Glyceraldehyde 3-phosphate <=> Glycerone phosphate. Reaction R01015 (SpiGrapes_0360), as in step 5 of reaction sequence 1.
(7) Glycerone phosphate + D-Glyceraldehyde 3-phosphate <=> D-Fructose 1,6-bisphosphate. Reaction R01068 (SpiGrapes_2267, SpiGrapes_3078, SpiGrapes_0166), as in step 4 of reaction sequence 1.
(8) D-Fructose 1,6-bisphosphate => D-Fructose 6-phosphate. Reaction R00762. No gene is listed for this step.

Further reactions
* alpha-D-Glucose <=> beta-D-Glucose (R01602, EC 5.1.3.3). Catalysed by aldose 1-epimerase: SpiGrapes_1599, SpiGrapes_2345, SpiGrapes_2411, SpiGrapes_2528, SpiGrapes_3024.
* beta-D-Glucose => beta-D-Glucose 6-phosphate. ATP + beta-D-Glucose <=> ADP + beta-D-Glucose 6-phosphate (R01600, EC 2.7.1.1, 2.7.1.2). Catalysed by hexokinase: SpiGrapes_2750; glucokinase: SpiGrapes_1280.
* alpha-D-Glucose 6-phosphate <=> beta-D-Glucose 6-phosphate (R02739, EC 5.3.1.9). Catalysed by glucose-6-phosphate isomerase: SpiGrapes_2074.
* alpha-D-Glucose 6-phosphate <=> beta-D-Fructose 6-phosphate (R02740, EC 5.3.1.9). Catalysed by glucose-6-phosphate isomerase: SpiGrapes_2074.
* D-Fructose 6-phosphate <=> D-Fructose 1,6-bisphosphate. Diphosphate + D-Fructose 6-phosphate <=> Orthophosphate + D-Fructose 1,6-bisphosphate (R00764, EC 2.7.1.90). Catalysed by diphosphate-dependent phosphofructokinase: SpiGrapes_3253.
* Pyruvate <=> Phosphoenolpyruvate. ATP + Pyruvate + Orthophosphate <=> AMP + Phosphoenolpyruvate + Diphosphate (R00206, EC 2.7.9.1). Catalysed by pyruvate, orthophosphate dikinase: SpiGrapes_0543.
* Acetaldehyde <=> Acetate. Acetaldehyde + NAD+ + H2O <=> Acetate + NADH + H+ (R00710, EC 1.2.1.3). Catalysed by aldehyde dehydrogenase (NAD+): SpiGrapes_0617.
* Ethanol <=> Acetaldehyde. Ethanol + NADP+ <=> Acetaldehyde + NADPH + H+ (R00746, EC 1.1.1.2). Catalysed by alcohol dehydrogenase (NADP+): SpiGrapes_2600.
* Ethanol <=> Acetaldehyde. Ethanol + NAD+ <=> Acetaldehyde + NADH + H+ (R00754, EC 1.1.1.1). Catalysed by acetaldehyde dehydrogenase / alcohol dehydrogenase: SpiGrapes_1027.
* D-Glucose 1-phosphate => alpha-D-Glucose. D-Glucose 1-phosphate + H2O <=> alpha-D-Glucose + Orthophosphate (R00947, EC 3.1.3.10). Catalysed by glucose-1-phosphatase: SpiGrapes_0703, SpiGrapes_0943, SpiGrapes_1045.
* D-Glucose 1-phosphate <=> alpha-D-Glucose 6-phosphate (R00959, EC 5.4.2.2). Catalysed by phosphoglucomutase: SpiGrapes_2961.

The pathway described above: Glycolysis / Gluconeogenesis - Sphaerochaeta pleomorpha
KEGG pathway sgp00010
Class: Metabolism > Carbohydrate metabolism

Glycolysis is the process of converting glucose into pyruvate and generating small amounts of ATP (energy) and NADH (reducing power). It is a central pathway that produces important precursor metabolites: six-carbon compounds of glucose-6P and fructose-6P and three-carbon compounds of glycerone-P, glyceraldehyde-3P, glycerate-3P, phosphoenolpyruvate, and pyruvate. Acetyl-CoA, another important precursor metabolite, is produced by oxidative decarboxylation of pyruvate. When the enzyme genes of this pathway are examined in completely sequenced genomes, the reaction steps of three-carbon compounds from glycerone-P to pyruvate form a conserved core module, which is found in almost all organisms and which sometimes contains operon structures in bacterial genomes. Gluconeogenesis is a synthesis pathway of glucose from noncarbohydrate precursors. It is essentially a reversal of glycolysis with minor variations of alternative paths.

Modules complete in this genome
* Glycolysis, core module involving three-carbon compounds (M00002)
* Glycolysis (Embden-Meyerhof pathway), glucose => pyruvate (M00001)
* Pyruvate oxidation, pyruvate => acetyl-CoA (M00307)
